# Fatty acid biosynthesis - Pseudoduganella armeniaca
KEGG pathway masz00061
Organism: Pseudoduganella armeniaca (Prokaryotes > Bacteria > Betaproteobacteria > Pseudoduganella)
Genes are placed on KEGG's reference pathway by orthology. The organism may not use every step.
Class: Metabolism > Lipid metabolism

[Fatty acid biosynthesis, elongation (module M00083, complete in this genome)]
(1) Acetyl-[acyl-carrier protein] + Malonyl-[acyl-carrier protein] => Acetoacetyl-[acp]. Acetyl-[acyl-carrier protein] + Malonyl-[acyl-carrier protein] <=> Acetoacetyl-[acp] + CO2 + Acyl-carrier protein (R04355, EC 2.3.1.179). Catalysed by 3-oxoacyl-[acyl-carrier-protein] synthase II: fabF (C9I28_19390).
(2) Acetoacetyl-[acp] <=> (3R)-3-Hydroxybutanoyl-[acyl-carrier protein]. (3R)-3-Hydroxybutanoyl-[acyl-carrier protein] + NADP+ <=> Acetoacetyl-[acp] + NADPH + H+ (R04533, EC 1.1.1.100). Catalysed by 3-oxoacyl-[acyl-carrier protein] reductase: C9I28_00050, fabG (C9I28_19400), C9I28_08480, C9I28_09535.
(3) (3R)-3-Hydroxybutanoyl-[acyl-carrier protein] <=> But-2-enoyl-[acyl-carrier protein]. (3R)-3-Hydroxybutanoyl-[acyl-carrier protein] <=> But-2-enoyl-[acyl-carrier protein] + H2O (R04428, EC 4.2.1.59). Catalysed by 3-hydroxyacyl-[acyl-carrier-protein] dehydratase: fabZ (C9I28_17385).
(4) But-2-enoyl-[acyl-carrier protein] <=> Butyryl-[acp]. Butyryl-[acp] + NAD+ <=> But-2-enoyl-[acyl-carrier protein] + NADH + H+ (R04429, EC 1.3.1.9). Catalysed by enoyl-[acyl-carrier protein] reductase I: C9I28_11855. Alternatively: Butyryl-[acp] + NADP+ <=> But-2-enoyl-[acyl-carrier protein] + NADPH + H+ (R04430, EC 1.3.1.10). Catalysed by enoyl-[acyl-carrier protein] reductase I: C9I28_11855.
(5) Butyryl-[acp] + Malonyl-[acyl-carrier protein] => 3-Oxohexanoyl-[acp]. Butyryl-[acp] + Malonyl-[acyl-carrier protein] <=> 3-Oxohexanoyl-[acp] + CO2 + Acyl-carrier protein (R04952, EC 2.3.1.179). Catalysed by 3-oxoacyl-[acyl-carrier-protein] synthase II: fabF.
(6) 3-Oxohexanoyl-[acp] <=> (3R)-3-Hydroxyhexanoyl-[acyl-carrier protein]. (3R)-3-Hydroxyhexanoyl-[acyl-carrier protein] + NADP+ <=> 3-Oxohexanoyl-[acp] + NADPH + H+ (R04953, EC 1.1.1.100). Catalysed by 3-oxoacyl-[acyl-carrier protein] reductase: C9I28_00050, fabG, C9I28_08480, C9I28_09535.
(7) (3R)-3-Hydroxyhexanoyl-[acyl-carrier protein] <=> trans-Hex-2-enoyl-[acp]. (3R)-3-Hydroxyhexanoyl-[acyl-carrier protein] <=> trans-Hex-2-enoyl-[acp] + H2O (R04954, EC 4.2.1.59). Catalysed by 3-hydroxyacyl-[acyl-carrier-protein] dehydratase: fabZ.
(8) trans-Hex-2-enoyl-[acp] <=> Hexanoyl-[acp]. Hexanoyl-[acp] + NAD+ <=> trans-Hex-2-enoyl-[acp] + NADH + H+ (R04955, EC 1.3.1.9). Catalysed by enoyl-[acyl-carrier protein] reductase I: C9I28_11855. Alternatively: Hexanoyl-[acp] + NADP+ <=> trans-Hex-2-enoyl-[acp] + NADPH + H+ (R04956, EC 1.3.1.10). Catalysed by enoyl-[acyl-carrier protein] reductase I: C9I28_11855.
(9) Hexanoyl-[acp] + Malonyl-[acyl-carrier protein] => 3-Oxooctanoyl-[acp]. Hexanoyl-[acp] + Malonyl-[acyl-carrier protein] <=> 3-Oxooctanoyl-[acp] + CO2 + Acyl-carrier protein (R04957, EC 2.3.1.179). Catalysed by 3-oxoacyl-[acyl-carrier-protein] synthase II: fabF.
(10) 3-Oxooctanoyl-[acp] <=> (3R)-3-Hydroxyoctanoyl-[acyl-carrier protein]. (3R)-3-Hydroxyoctanoyl-[acyl-carrier protein] + NADP+ <=> 3-Oxooctanoyl-[acp] + NADPH + H+ (R04536, EC 1.1.1.100). Catalysed by 3-oxoacyl-[acyl-carrier protein] reductase: C9I28_00050, fabG, C9I28_08480, C9I28_09535.
(11) (3R)-3-Hydroxyoctanoyl-[acyl-carrier protein] <=> trans-Oct-2-enoyl-[acp]. (3R)-3-Hydroxyoctanoyl-[acyl-carrier protein] <=> trans-Oct-2-enoyl-[acp] + H2O (R04537, EC 4.2.1.59). Catalysed by 3-hydroxyacyl-[acyl-carrier-protein] dehydratase: fabZ.
(12) trans-Oct-2-enoyl-[acp] <=> Octanoyl-[acp]. Octanoyl-[acp] + NAD+ <=> trans-Oct-2-enoyl-[acp] + NADH + H+ (R04958, EC 1.3.1.9). Catalysed by enoyl-[acyl-carrier protein] reductase I: C9I28_11855. Alternatively: Octanoyl-[acp] + NADP+ <=> trans-Oct-2-enoyl-[acp] + NADPH + H+ (R04959, EC 1.3.1.10). Catalysed by enoyl-[acyl-carrier protein] reductase I: C9I28_11855.
(13) Octanoyl-[acp] + Malonyl-[acyl-carrier protein] => 3-Oxodecanoyl-[acp]. Octanoyl-[acp] + Malonyl-[acyl-carrier protein] <=> 3-Oxodecanoyl-[acp] + CO2 + Acyl-carrier protein (R04960, EC 2.3.1.179). Catalysed by 3-oxoacyl-[acyl-carrier-protein] synthase II: fabF.
(14) 3-Oxodecanoyl-[acp] <=> (3R)-3-Hydroxydecanoyl-[acyl-carrier protein]. (3R)-3-Hydroxydecanoyl-[acyl-carrier protein] + NADP+ <=> 3-Oxodecanoyl-[acp] + NADPH (R04534, EC 1.1.1.100). Catalysed by 3-oxoacyl-[acyl-carrier protein] reductase: C9I28_00050, fabG, C9I28_08480, C9I28_09535.
(15) (3R)-3-Hydroxydecanoyl-[acyl-carrier protein] <=> trans-Dec-2-enoyl-[acp]. (3R)-3-Hydroxydecanoyl-[acyl-carrier protein] <=> trans-Dec-2-enoyl-[acp] + H2O (R04535, EC 4.2.1.59). Catalysed by 3-hydroxyacyl-[acyl-carrier-protein] dehydratase: fabZ.
(16) trans-Dec-2-enoyl-[acp] <=> Decanoyl-[acp]. Decanoyl-[acp] + NAD+ <=> trans-Dec-2-enoyl-[acp] + NADH + H+ (R04961, EC 1.3.1.9). Catalysed by enoyl-[acyl-carrier protein] reductase I: C9I28_11855. Alternatively: Decanoyl-[acp] + NADP+ <=> trans-Dec-2-enoyl-[acp] + NADPH + H+ (R04962, EC 1.3.1.10). Catalysed by enoyl-[acyl-carrier protein] reductase I: C9I28_11855.
(17) Decanoyl-[acp] + Malonyl-[acyl-carrier protein] => 3-Oxododecanoyl-[acp]. Decanoyl-[acp] + Malonyl-[acyl-carrier protein] <=> 3-Oxododecanoyl-[acp] + CO2 + Acyl-carrier protein (R04963, EC 2.3.1.179). Catalysed by 3-oxoacyl-[acyl-carrier-protein] synthase II: fabF.
(18) 3-Oxododecanoyl-[acp] <=> (3R)-3-Hydroxydodecanoyl-[acyl-carrier protein]. (3R)-3-Hydroxydodecanoyl-[acyl-carrier protein] + NADP+ <=> 3-Oxododecanoyl-[acp] + NADPH + H+ (R04964, EC 1.1.1.100). Catalysed by 3-oxoacyl-[acyl-carrier protein] reductase: C9I28_00050, fabG, C9I28_08480, C9I28_09535.
(19) (3R)-3-Hydroxydodecanoyl-[acyl-carrier protein] <=> trans-Dodec-2-enoyl-[acp]. (3R)-3-Hydroxydodecanoyl-[acyl-carrier protein] <=> trans-Dodec-2-enoyl-[acp] + H2O (R04965, EC 4.2.1.59). Catalysed by 3-hydroxyacyl-[acyl-carrier-protein] dehydratase: fabZ.
(20) trans-Dodec-2-enoyl-[acp] <=> Dodecanoyl-[acyl-carrier protein]. Dodecanoyl-[acyl-carrier protein] + NAD+ <=> trans-Dodec-2-enoyl-[acp] + NADH + H+ (R04724, EC 1.3.1.9). Catalysed by enoyl-[acyl-carrier protein] reductase I: C9I28_11855. Alternatively: Dodecanoyl-[acyl-carrier protein] + NADP+ <=> trans-Dodec-2-enoyl-[acp] + NADPH + H+ (R04725, EC 1.3.1.10). Catalysed by enoyl-[acyl-carrier protein] reductase I: C9I28_11855.
(21) Dodecanoyl-[acyl-carrier protein] + Malonyl-[acyl-carrier protein] => 3-Oxotetradecanoyl-[acp]. Dodecanoyl-[acyl-carrier protein] + Malonyl-[acyl-carrier protein] <=> 3-Oxotetradecanoyl-[acp] + CO2 + Acyl-carrier protein (R04726, EC 2.3.1.179). Catalysed by 3-oxoacyl-[acyl-carrier-protein] synthase II: fabF.
(22) 3-Oxotetradecanoyl-[acp] <=> (3R)-3-Hydroxytetradecanoyl-[acyl-carrier protein]. (3R)-3-Hydroxytetradecanoyl-[acyl-carrier protein] + NADP+ <=> 3-Oxotetradecanoyl-[acp] + NADPH + H+ (R04566, EC 1.1.1.100). Catalysed by 3-oxoacyl-[acyl-carrier protein] reductase: C9I28_00050, fabG, C9I28_08480, C9I28_09535.
(23) (3R)-3-Hydroxytetradecanoyl-[acyl-carrier protein] <=> trans-Tetradec-2-enoyl-[acp]. (3R)-3-Hydroxytetradecanoyl-[acyl-carrier protein] <=> trans-Tetradec-2-enoyl-[acp] + H2O (R04568, EC 4.2.1.59). Catalysed by 3-hydroxyacyl-[acyl-carrier-protein] dehydratase: fabZ.
(24) trans-Tetradec-2-enoyl-[acp] <=> Tetradecanoyl-[acp]. Tetradecanoyl-[acp] + NAD+ <=> trans-Tetradec-2-enoyl-[acp] + NADH + H+ (R04966, EC 1.3.1.9). Catalysed by enoyl-[acyl-carrier protein] reductase I: C9I28_11855. Alternatively: Tetradecanoyl-[acp] + NADP+ <=> trans-Tetradec-2-enoyl-[acp] + NADPH + H+ (R04967, EC 1.3.1.10). Catalysed by enoyl-[acyl-carrier protein] reductase I: C9I28_11855.
(25) Tetradecanoyl-[acp] + Malonyl-[acyl-carrier protein] => 3-Oxohexadecanoyl-[acp]. Tetradecanoyl-[acp] + Malonyl-[acyl-carrier protein] <=> 3-Oxohexadecanoyl-[acp] + CO2 + Acyl-carrier protein (R04968, EC 2.3.1.179). Catalysed by 3-oxoacyl-[acyl-carrier-protein] synthase II: fabF.
(26) 3-Oxohexadecanoyl-[acp] <=> (3R)-3-Hydroxypalmitoyl-[acyl-carrier protein]. (3R)-3-Hydroxypalmitoyl-[acyl-carrier protein] + NADP+ <=> 3-Oxohexadecanoyl-[acp] + NADPH + H+ (R04543, EC 1.1.1.100). Catalysed by 3-oxoacyl-[acyl-carrier protein] reductase: C9I28_00050, fabG, C9I28_08480, C9I28_09535.
(27) (3R)-3-Hydroxypalmitoyl-[acyl-carrier protein] <=> trans-Hexadec-2-enoyl-[acp]. (3R)-3-Hydroxypalmitoyl-[acyl-carrier protein] <=> trans-Hexadec-2-enoyl-[acp] + H2O (R04544, EC 4.2.1.59). Catalysed by 3-hydroxyacyl-[acyl-carrier-protein] dehydratase: fabZ.
(28) trans-Hexadec-2-enoyl-[acp] <=> Hexadecanoyl-[acp]. Hexadecanoyl-[acp] + NAD+ <=> trans-Hexadec-2-enoyl-[acp] + NADH + H+ (R04969, EC 1.3.1.9). Catalysed by enoyl-[acyl-carrier protein] reductase I: C9I28_11855. Alternatively: Hexadecanoyl-[acp] + NADP+ <=> trans-Hexadec-2-enoyl-[acp] + NADPH + H+ (R04970, EC 1.3.1.10). Catalysed by enoyl-[acyl-carrier protein] reductase I: C9I28_11855.

[Fatty acid biosynthesis, initiation (module M00082, complete in this genome)]
(1) Acetyl-CoA <=> Malonyl-CoA. ATP + Acetyl-CoA + HCO3- <=> ADP + Orthophosphate + Malonyl-CoA (R00742, EC 6.4.1.2). Catalysed by acetyl-CoA carboxylase, biotin carboxylase subunit: accC (C9I28_05640); acetyl-CoA carboxylase carboxyl transferase subunit alpha: C9I28_12430; acetyl-CoA carboxylase carboxyl transferase subunit beta: C9I28_21820; acetyl-CoA carboxylase biotin carboxyl carrier protein: C9I28_05645.
(2) Malonyl-CoA => Malonyl-[acyl-carrier protein]. Malonyl-CoA + Acyl-carrier protein <=> CoA + Malonyl-[acyl-carrier protein] (R01626, EC 2.3.1.39). Catalysed by [acyl-carrier-protein] S-malonyltransferase: fabD (C9I28_19405).
(3) From the substrate of step 1: Acetyl-CoA => Acetyl-[acyl-carrier protein]. Reaction R01624. No gene is listed for this step.
(4) Acetyl-[acyl-carrier protein] + Malonyl-[acyl-carrier protein] => Acetoacetyl-[acp]. Reaction R04355 (fabF), as in step 1 of module M00083.
* Alternative to steps 3-4: Acetyl-CoA + Malonyl-[acyl-carrier protein] => Acetoacetyl-[acp]. Acetyl-CoA + Malonyl-[acyl-carrier protein] <=> Acetoacetyl-[acp] + CoA + CO2 (R10707, EC 2.3.1.180). Catalysed by 3-oxoacyl-[acyl-carrier-protein] synthase III: C9I28_19410.

[Further reactions]
* Hexadecanoic acid => Palmitoyl-CoA. ATP + Hexadecanoic acid + CoA <=> AMP + Palmitoyl-CoA + Diphosphate (R01280, EC 6.2.1.3). Catalysed by long-chain-fatty-acid---CoA ligase: C9I28_03120, C9I28_03125, C9I28_14860, C9I28_02305, C9I28_18630, C9I28_22175.
* Acyl-[acyl-carrier protein] + Malonyl-[acyl-carrier protein] => 3-Oxoacyl-[acyl-carrier protein]. Acyl-[acyl-carrier protein] + Malonyl-[acyl-carrier protein] <=> 3-Oxoacyl-[acyl-carrier protein] + CO2 + Acyl-carrier protein (R02768, EC 2.3.1.179). Catalysed by 3-oxoacyl-[acyl-carrier-protein] synthase II: fabF.
* 3-Oxoacyl-[acyl-carrier protein] <=> (3R)-3-Hydroxyacyl-[acyl-carrier protein]. (3R)-3-Hydroxyacyl-[acyl-carrier protein] + NADP+ <=> 3-Oxoacyl-[acyl-carrier protein] + NADPH + H+ (R02767, EC 1.1.1.100). Catalysed by 3-oxoacyl-[acyl-carrier protein] reductase: C9I28_00050, fabG, C9I28_08480, C9I28_09535.
* (3R)-3-Hydroxyacyl-[acyl-carrier protein] <=> trans-2,3-Dehydroacyl-[acyl-carrier protein]. (3R)-3-Hydroxyacyl-[acyl-carrier protein] <=> trans-2,3-Dehydroacyl-[acyl-carrier protein] + H2O (R10208, EC 4.2.1.59). Catalysed by 3-hydroxyacyl-[acyl-carrier-protein] dehydratase: fabZ.
* trans-2,3-Dehydroacyl-[acyl-carrier protein] <=> Acyl-[acyl-carrier protein]. Acyl-[acyl-carrier protein] + NAD+ <=> trans-2,3-Dehydroacyl-[acyl-carrier protein] + NADH + H+ (R01403, EC 1.3.1.9). Catalysed by enoyl-[acyl-carrier protein] reductase I: C9I28_11855.
* trans-2,3-Dehydroacyl-[acyl-carrier protein] <=> Acyl-[acyl-carrier protein]. Acyl-[acyl-carrier protein] + NADP+ <=> trans-2,3-Dehydroacyl-[acyl-carrier protein] + NADPH + H+ (R01404, EC 1.3.1.10). Catalysed by enoyl-[acyl-carrier protein] reductase I: C9I28_11855.
* Hexadecanoyl-[acp] + Malonyl-[acyl-carrier protein] => 3-Oxostearoyl-[acp]. Hexadecanoyl-[acp] + Malonyl-[acyl-carrier protein] <=> 3-Oxostearoyl-[acp] + Acyl-carrier protein + CO2 (R07762, EC 2.3.1.179). Catalysed by 3-oxoacyl-[acyl-carrier-protein] synthase II: fabF.
* 3-Oxostearoyl-[acp] <=> (3R)-3-Hydroxyoctadecanoyl-[acyl-carrier protein]. 3-Oxostearoyl-[acp] + NADPH + H+ <=> (3R)-3-Hydroxyoctadecanoyl-[acyl-carrier protein] + NADP+ (R07763, EC 1.1.1.100). Catalysed by 3-oxoacyl-[acyl-carrier protein] reductase: C9I28_00050, fabG, C9I28_08480, C9I28_09535.
* (3R)-3-Hydroxyoctadecanoyl-[acyl-carrier protein] <=> (2E)-Octadecenoyl-[acp]. (3R)-3-Hydroxyoctadecanoyl-[acyl-carrier protein] <=> (2E)-Octadecenoyl-[acp] + H2O (R07764, EC 2.3.1.-, 4.2.1.-). Catalysed by 3-hydroxyacyl-[acyl-carrier-protein] dehydratase: fabZ.
* (2E)-Octadecenoyl-[acp] <=> Octadecanoyl-[acyl-carrier protein]. (2E)-Octadecenoyl-[acp] + NADH + H+ <=> Octadecanoyl-[acyl-carrier protein] + NAD+ (R07765, EC 1.3.1.9). Catalysed by enoyl-[acyl-carrier protein] reductase I: C9I28_11855.
* Long-chain fatty acid => Long-chain acyl-CoA. ATP + Long-chain fatty acid + CoA <=> AMP + Diphosphate + Long-chain acyl-CoA (R00390, EC 6.2.1.3). Catalysed by long-chain-fatty-acid---CoA ligase: C9I28_03120, C9I28_03125, C9I28_14860, C9I28_02305, C9I28_18630, C9I28_22175.

[Other genes on the map]
* C9I28_19395: acyl carrier protein [K02078]
* C9I28_02695: acyl carrier protein [K02078]

[Modules complete in this genome]
* beta-Oxidation, acyl-CoA synthesis (M00086)
* Fatty acid biosynthesis, initiation (M00082)
* Fatty acid biosynthesis, elongation (M00083)
